A KEGG organism pathway
Organism: Agromyces intestinalis (Prokaryotes > Bacteria > Actinomycetota > Agromyces)
Derived from the reference map by orthology, which does not show that the pathway is active here.
Only part of this genome's gene assignments is listed here.

Genes:
* FLP10_02780: arginase family protein [K01476; EC 3.5.3.1]

Name of this pathway: Efferocytosis - Agromyces intestinalis
KEGG pathway ail04148
Class: Cellular Processes > Transport and catabolism
